Thiamine metabolism - Erythrobacter neustonensis
KEGG pathway pns00730
Organism: Erythrobacter neustonensis (Prokaryotes > Bacteria > Alphaproteobacteria > Erythrobacter)
The steps and any description are KEGG's general ones. This genome's genes are matched to them by orthology.
Class: Metabolism > Metabolism of cofactors and vitamins

## Thiamine biosynthesis, prokaryotes, AIR (+ DXP/tyrosine) => TMP/TPP (module M00127, partly present)
1) Sulfur-carrier protein => Adenylyl-[sulfur-carrier protein]. Reaction R07459. No gene is listed for this step.
2) Adenylyl-[sulfur-carrier protein] => Thiocarboxy-[sulfur-carrier protein]. Reaction R07461. No gene is listed for this step.
3) New starting compound: L-Tyrosine => Iminoglycine. Reaction R10246. No gene is listed for this step.
4) 1-Deoxy-D-xylulose 5-phosphate + Iminoglycine + Thiocarboxy-[sulfur-carrier protein] => 2-[(2R,5Z)-2-Carboxy-4-methylthiazol-5(2H)-ylidene]ethyl phosphate. 1-Deoxy-D-xylulose 5-phosphate + Iminoglycine + Thiocarboxy-[sulfur-carrier protein] <=> 2-[(2R,5Z)-2-Carboxy-4-methylthiazol-5(2H)-ylidene]ethyl phosphate + Sulfur-carrier protein + 2 H2O (R10247, EC 2.8.1.10). Catalysed by thiazole synthase: A9D12_04685.
5) 2-[(2R,5Z)-2-Carboxy-4-methylthiazol-5(2H)-ylidene]ethyl phosphate => 2-(2-Carboxy-4-methylthiazol-5-yl)ethyl phosphate. Reaction R09977. No gene is listed for this step.
6) New starting compound: Aminoimidazole ribotide => 4-Amino-2-methyl-5-(phosphooxymethyl)pyrimidine. Aminoimidazole ribotide + S-Adenosyl-L-methionine <=> 4-Amino-2-methyl-5-(phosphooxymethyl)pyrimidine + 5'-Deoxyadenosine + L-Methionine + Formate + CO (R03472, EC 4.1.99.17). Catalysed by phosphomethylpyrimidine synthase: A9D12_07660.
7) 4-Amino-2-methyl-5-(phosphooxymethyl)pyrimidine => 4-Amino-5-hydroxymethyl-2-methylpyrimidine diphosphate. ATP + 4-Amino-2-methyl-5-(phosphooxymethyl)pyrimidine <=> ADP + 4-Amino-5-hydroxymethyl-2-methylpyrimidine diphosphate (R04509, EC 2.7.4.7). Catalysed by hydroxymethylpyrimidine/phosphomethylpyrimidine kinase: A9D12_06960.
8) 4-Amino-5-hydroxymethyl-2-methylpyrimidine diphosphate + 2-(2-Carboxy-4-methylthiazol-5-yl)ethyl phosphate => Thiamin monophosphate. 4-Amino-5-hydroxymethyl-2-methylpyrimidine diphosphate + 2-(2-Carboxy-4-methylthiazol-5-yl)ethyl phosphate <=> Thiamin monophosphate + Diphosphate + CO2 (R10712, EC 2.5.1.3). Catalysed by thiamine-phosphate pyrophosphorylase: A9D12_05575, A9D12_11455.
9) Thiamin monophosphate => Thiamin diphosphate. ATP + Thiamin monophosphate <=> ADP + Thiamin diphosphate (R00617, EC 2.7.4.16). Catalysed by thiamine-monophosphate kinase: A9D12_09650.

## Thiamine salvage pathway, HMP/HET => TMP (module M00899, partly present)
1) 5-(2-Hydroxyethyl)-4-methylthiazole => 4-Methyl-5-(2-phosphooxyethyl)thiazole. Reaction R04448. No gene is listed for this step.
2) New starting compound: 4-Amino-5-hydroxymethyl-2-methylpyrimidine => 4-Amino-2-methyl-5-(phosphooxymethyl)pyrimidine. ATP + 4-Amino-5-hydroxymethyl-2-methylpyrimidine <=> ADP + 4-Amino-2-methyl-5-(phosphooxymethyl)pyrimidine (R03471, EC 2.7.1.49). Catalysed by hydroxymethylpyrimidine/phosphomethylpyrimidine kinase: A9D12_06960.
3) 4-Amino-2-methyl-5-(phosphooxymethyl)pyrimidine => 4-Amino-5-hydroxymethyl-2-methylpyrimidine diphosphate. Reaction R04509 (A9D12_06960), as in step 7 of module M00127.
4) 4-Amino-5-hydroxymethyl-2-methylpyrimidine diphosphate + 4-Methyl-5-(2-phosphooxyethyl)thiazole => Thiamin monophosphate. 4-Amino-5-hydroxymethyl-2-methylpyrimidine diphosphate + 4-Methyl-5-(2-phosphooxyethyl)thiazole <=> Diphosphate + Thiamin monophosphate (R03223, EC 2.5.1.3). Catalysed by thiamine-phosphate pyrophosphorylase: A9D12_05575, A9D12_11455.

## Further reactions
  Thiamin monophosphate => Thiamine. Thiamin monophosphate + H2O <=> Thiamine + Orthophosphate (R02135, EC 3.1.3.1). Catalysed by alkaline phosphatase: A9D12_05475.
  Thiamin diphosphate => Thiamin triphosphate. Thiamin diphosphate + ADP <=> Thiamin triphosphate + AMP (R11319, EC 2.7.4.3). Catalysed by adenylate kinase: A9D12_13785.
  D-Glyceraldehyde 3-phosphate + Pyruvate => 1-Deoxy-D-xylulose 5-phosphate. Pyruvate + D-Glyceraldehyde 3-phosphate <=> 1-Deoxy-D-xylulose 5-phosphate + CO2 (R05636, EC 2.2.1.7). Catalysed by 1-deoxy-D-xylulose-5-phosphate synthase: A9D12_04905.
  [Enzyme]-cysteine + L-Cysteine => [Enzyme]-S-sulfanylcysteine. [Enzyme]-cysteine + L-Cysteine <=> [Enzyme]-S-sulfanylcysteine + L-Alanine (R07460, EC 2.8.1.7). Catalysed by cysteine desulfurase: A9D12_09350, A9D12_09355.
